Organism: Pseudoduganella aquatica. Proteins placed by automatic annotation (unreviewed entries).

Sub-pathway: L-serine from 3-phospho-D-glycerate
Step 2 of 3: phosphoserine transaminase (EC 2.6.1.52). Genes: serC (GTP77_11925, A0A7X4HB77)
  O-phospho-L-serine + 2-oxoglutarate = 3-phosphooxypyruvate + L-glutamate [RHEA:14329]
  4-(phosphooxy)-L-threonine + 2-oxoglutarate = (R)-3-hydroxy-2-oxo-4-phosphooxybutanoate + L-glutamate [RHEA:16573]
Step 3 of 3: phosphoserine phosphatase (EC 3.1.3.3). Genes: serB (GTP77_11025, A0A7X4HAV7)
  O-phospho-L-serine + H2O = L-serine + phosphate [RHEA:21208]
  O-phospho-D-serine + H2O = D-serine + phosphate [RHEA:24873]

Pathway: L-serine biosynthesis (amino-acid biosynthesis) in Pseudoduganella aquatica.
